TRNA-queuosine biosynthesis in Sandaracinobacteroides saxicola

Class: tRNA modification. Proteins placed by automatic annotation (unreviewed entries).

Member: preQ1 synthase (EC 1.7.1.13). Genes: queF (H3309_02960, A0A7G5IJD7)
  7-aminomethyl-7-carbaguanine + 2 NADP(+) = 7-cyano-7-carbaguanine + 2 NADPH + 3 H(+) [RHEA:13409]
Member: tRNA-guanosine(34) preQ1 transglycosylase (EC 2.4.2.29). Genes: tgt (H3309_06495, A0A7G5IL61)
  7-aminomethyl-7-carbaguanine + guanosine(34) in tRNA = 7-aminomethyl-7-carbaguanosine(34) in tRNA + guanine [RHEA:24104]
Member: S-adenosylmethionine:tRNA ribosyltransferase-isomerase (EC 2.4.99.17). Genes: queA (H3309_06480, A0A7G5IL60)
  7-aminomethyl-7-carbaguanosine(34) in tRNA + S-adenosyl-L-methionine = epoxyqueuosine(34) in tRNA + adenine + L-methionine + 2 H(+) [RHEA:32155]
